A KEGG organism pathway
Organism: Corynebacterium sp. SCR221107 (Prokaryotes > Bacteria > Actinomycetota > Corynebacterium)
Projected from a reference pathway through KEGG orthologs, so not all of it need apply to this organism.

## Reaction sequence 1
(1) L-Serine => O-Acetyl-L-serine. L-Serine + Acetyl-CoA <=> O-Acetyl-L-serine + CoA (R00586, EC 2.3.1.30). Catalysed by serine O-acetyltransferase: cysE (PAB09_10545).
(2) O-Acetyl-L-serine + Hydrogen sulfide => L-Cysteine. O-Acetyl-L-serine + Hydrogen sulfide <=> L-Cysteine + Acetate (R00897, EC 2.5.1.47). Catalysed by cysteine synthase: cysK (PAB09_10540).

## Reaction sequence 2 (genes listed for only part of it)
(1) Sulfate <=> Adenylyl sulfate. ATP + Sulfate <=> Diphosphate + Adenylyl sulfate (R00529, EC 2.7.7.4). Catalysed by sulfate adenylyltransferase subunit 1: PAB09_11840; sulfate adenylyltransferase subunit 2: PAB09_11845.
(2) Adenylyl sulfate => 3'-Phosphoadenylyl sulfate. Reaction R00509. No gene is listed for this step.
(3) 3'-Phosphoadenylyl sulfate => Sulfite. Thioredoxin + 3'-Phosphoadenylyl sulfate <=> Thioredoxin disulfide + Sulfite + Adenosine 3',5'-bisphosphate (R02021, EC 1.8.4.8). Catalysed by phosphoadenosine phosphosulfate reductase: PAB09_11850.
(4) Sulfite <=> Hydrogen sulfide. Hydrogen sulfide + 6 Oxidized ferredoxin + 3 H2O <=> Sulfite + 6 Reduced ferredoxin + 6 H+ (R00859, EC 1.8.7.1). Catalysed by sulfite reductase (ferredoxin): PAB09_11860.

## Further reactions
* 3'-Phosphoadenylyl sulfate => Adenylyl sulfate. 3'-Phosphoadenylyl sulfate + H2O <=> Adenylyl sulfate + Orthophosphate (R00508, EC 3.1.3.7). Catalysed by 3'(2'), 5'-bisphosphate nucleotidase: PAB09_04295; bifunctional oligoribonuclease and PAP phosphatase NrnA: PAB09_08210.
* O-Succinyl-L-homoserine + Hydrogen sulfide => Succinate + L-Homocysteine. O-Succinyl-L-homoserine + Hydrogen sulfide <=> L-Homocysteine + Succinate (R01288, EC 2.5.1.48). Catalysed by cystathionine gamma-synthase: PAB09_10015.
* Hydrogen sulfide => Polysulfide. n Hydrogen sulfide + n Quinone <=> Polysulfide + n Hydroquinone (R10152, EC 1.8.5.4). Catalysed by sulfide:quinone oxidoreductase: PAB09_05045, PAB09_06185.
* Thiosulfate => Sulfite. Thiosulfate + Cyanide ion <=> Sulfite + Thiocyanate (R01931, EC 2.8.1.1). Catalysed by thiosulfate/3-mercaptopyruvate sulfurtransferase: PAB09_02990, PAB09_05590, PAB09_11675.
* L-Homoserine => O-Succinyl-L-homoserine. Succinyl-CoA + L-Homoserine <=> CoA + O-Succinyl-L-homoserine (R01777, EC 2.3.1.46). Catalysed by homoserine O-acetyltransferase/O-succinyltransferase: PAB09_02885.
* Alkanesulfonate => Sulfite. Alkanesulfonate + Reduced FMN + Oxygen <=> Aldehyde + FMN + Sulfite + H2O (R07210, EC 1.14.14.5). Catalysed by FMN reductase: PAB09_03350; alkanesulfonate monooxygenase: PAB09_00025, PAB09_00055.
* Methanesulfonic acid => Sulfite. Methanesulfonic acid + Reduced FMN + Oxygen <=> FMN + Sulfite + H2O + Formaldehyde (R10206, EC 1.14.14.34, 1.14.14.5). Catalysed by FMN reductase: PAB09_03350; alkanesulfonate monooxygenase: PAB09_00025, PAB09_00055.

## Other genes on the map
* PAB09_00035: ABC transporter substrate-binding protein [K15551]
* PAB09_00760: ABC transporter substrate-binding protein [K15551]
* PAB09_00030: ABC transporter permease [K15552]
* PAB09_00755: ABC transporter permease [K15552]
* PAB09_00765: ABC transporter ATP-binding protein [K10831; EC 7.6.2.7]
* PAB09_00040: ABC transporter ATP-binding protein [K15555; EC 7.6.2.14]

Name of this pathway: Sulfur metabolism - Corynebacterium sp. SCR221107
KEGG pathway cors00920
Class: Metabolism > Energy metabolism

## Modules complete in this genome
* Cysteine biosynthesis, serine => cysteine (M00021)
